Organism: Corynebacterium sphenisci DSM 44792. Proteins placed by automatic annotation (unreviewed entries).

Sub-pathway: 5-phospho-alpha-D-ribose 1-diphosphate from D-ribose 5-phosphate (route I)
Step 1 of 1: ribose-phosphate diphosphokinase (EC 2.7.6.1). Genes: prs (CSPHI_09120, A0A1L7CZ24)
  D-ribose 5-phosphate + ATP = 5-phospho-alpha-D-ribose 1-diphosphate + AMP + H(+) [RHEA:15609]

Pathway: 5-phospho-alpha-D-ribose 1-diphosphate biosynthesis (metabolic intermediate biosynthesis) in Corynebacterium sphenisci DSM 44792.
